Organism: Christensenella minuta DSM 22607, genome GCF_003628755.1 (Clostridia); 3 of 4 orthologous groups of one pathway present.

- SerA, Phosphoglycerate dehydrogenase (COG0111; EC 1.1.1.95): B1H56_RS03065 (WP_066739634.1, 318 aa), B1H56_RS12465 (WP_066521051.1, 387 aa)
  (2R)-3-phosphoglycerate + NAD(+) = 3-phosphooxypyruvate + NADH + H(+)
- SerC, Phosphoserine aminotransferase (COG1932; EC 2.6.1.52): B1H56_RS12470 (WP_066521054.1, 361 aa)
  (1) O-phospho-L-serine + 2-oxoglutarate = 3-phosphooxypyruvate + L-glutamate. (2) 4-(phosphooxy)-L-threonine + 2-oxoglutarate = (R)-3-hydroxy-2-oxo-4-phosphooxybutanoate + L-glutamate
- GlyA, Glycine/serine hydroxymethyltransferase (COG0112; EC 2.1.2.1): B1H56_RS03380 (WP_066519003.1, 412 aa)
  (6R)-5,10-methylene-5,6,7,8-tetrahydrofolate + glycine + H2O = (6S)-5,6,7,8-tetrahydrofolate + L-serine
Not found in this genome: SerB (COG0560)

Pathway or system: Serine biosynthesis.
